Glycolysis in Thermus thermophilus HB27

Class: Carbohydrate degradation. Proteins placed by automatic annotation (unreviewed entries).

Sub-pathway: pyruvate from D-glyceraldehyde 3-phosphate
Step 5 of 5: pyruvate kinase (EC 2.7.1.40). Genes: TT_C1611 (Q72H84)
  pyruvate + ATP = phosphoenolpyruvate + ADP + H(+) [RHEA:18157]
